RNA processing > RNA modification > adenosine deamination
Marchantia polymorpha, MapMan bin assignment (PLAZA 5.0)

Identifier: 16.5.1
Parent bin: RNA processing > RNA modification
Child terms with annotated genes: RNA processing > RNA modification > adenosine deamination > tRNA adenosine deaminase (TAD1) (1); RNA processing > RNA modification > adenosine deamination > TAD2-TAD3 tRNA adenosine deaminase complex (2)

RNA processing > RNA modification > adenosine deamination > tRNA adenosine deaminase (TAD1) (1):
Mapoly0023s0060

RNA processing > RNA modification > adenosine deamination > TAD2-TAD3 tRNA adenosine deaminase complex (2):
- Mapoly0019s0003
- Mapoly0047s0093
